Gluconeogenesis in Candidatus Thioglobus autotrophicus

Class: Carbohydrate biosynthesis. Proteins placed by automatic annotation (unreviewed entries).

Member: pyruvate, water dikinase (EC 2.7.9.2). Genes: SP60_05945 (A0A0M4NHL3)
  pyruvate + ATP + H2O = phosphoenolpyruvate + AMP + phosphate + 2 H(+) [RHEA:11364]
Member: triose-phosphate isomerase (EC 5.3.1.1). Genes: tpiA (SP60_04005, A0A0M4NIR1)
  D-glyceraldehyde 3-phosphate = dihydroxyacetone phosphate [RHEA:18585]
